Carbohydrate metabolism > gluconeogenesis > pyruvate orthophosphate dikinase activity
Oropetium thomaeum, MapMan bin assignment (PLAZA 5.0)

Identifier: 3.10.2
Parent bin: Carbohydrate metabolism > gluconeogenesis
Child terms with annotated genes: Carbohydrate metabolism > gluconeogenesis > pyruvate orthophosphate dikinase activity > pyruvate orthophosphate dikinase (2); Carbohydrate metabolism > gluconeogenesis > pyruvate orthophosphate dikinase activity > regulatory pyruvate orthophosphate dikinase kinase (2)

Carbohydrate metabolism > gluconeogenesis > pyruvate orthophosphate dikinase activity > pyruvate orthophosphate dikinase (2):
Ot_Chr5_g05124, Ot_Chr5_gn36011

Carbohydrate metabolism > gluconeogenesis > pyruvate orthophosphate dikinase activity > regulatory pyruvate orthophosphate dikinase kinase (2):
Ot_Chr7_g13524, Ot_Chr7_gn38114
